Multi-process regulation > calcium-dependent signalling > calcium sensor (CML)
Allium sativum, MapMan bin assignment (PLAZA 5.0)

Identifier: 27.7.2
Parent bin: Multi-process regulation > calcium-dependent signalling

Genes assigned to this bin (74):
Asa3G05023, Asa2G06391, Asa4G00137, Asa6G05900, Asa3G04225, Asa6G00344, Asa4G05381, Asa8G03165, Asa7G04825, Asa2G06390, Asa8G00526, Asa7G06546, Asa4G02492, Asa6G03219, Asa3G04715, Asa6G07098, Asa5G02195, Asa2G04911, Asa0G02371, Asa6G06013, Asa4G02052, Asa3G02641, Asa0G03753, Asa7G06163, Asa6G01998,
Asa5G03979, Asa1G00645, Asa3G00200, Asa1G02885, Asa7G03092, Asa1G04874, Asa6G01991, Asa4G01106, Asa8G00524, Asa7G03592, Asa8G04013, Asa2G03592, Asa4G03768, Asa0G03905, Asa5G05502, Asa3G00926, Asa8G05015, Asa1G00302, Asa0G01944, Asa6G02581, Asa4G04672, Asa4G02495, Asa3G05003, Asa2G00507, Asa4G02494,
Asa6G05901, Asa7G06223, Asa4G03767, Asa8G00523, Asa7G02020, Asa6G00061, Asa6G01661, Asa6G00189, Asa3G02402, Asa6G01064, Asa1G00063, Asa5G01135, Asa8G01428, Asa8G05039, Asa8G00382, Asa2G02084, Asa1G00149, Asa4G01105, Asa1G04040, Asa7G04439, Asa5G03810, Asa4G02496, Asa8G03532, Asa6G00078
